Glycerophospholipid metabolism in Aquisalimonas asiatica

Class: Membrane lipid metabolism. Proteins placed by automatic annotation (unreviewed entries).

Member: glycerol-3-phosphate dehydrogenase [NAD(P)(+)] (EC 1.1.1.94); glycerol-3-phosphate dehydrogenase (NAD(+)) (EC 1.1.1.8). Genes: gpsA (SAMN04488052_10685, A0A1H8UBX5)
  sn-glycerol 3-phosphate + NAD(+) = dihydroxyacetone phosphate + NADH + H(+) [RHEA:11092]
  sn-glycerol 3-phosphate + NADP(+) = dihydroxyacetone phosphate + NADPH + H(+) [RHEA:11096]
